# DNA replication - Hymenobacter cellulosivorans
KEGG pathway hcf03030
Organism: Hymenobacter cellulosivorans (Prokaryotes > Bacteria > Bacteroidota > Hymenobacter)
Derived from the reference map by orthology, which does not show that the pathway is active here.
Only part of this genome's gene assignments is listed here.
Class: Genetic Information Processing > Replication and repair

A complex network of interacting proteins and enzymes is required for DNA replication. Generally, DNA replication follows a multistep enzymatic pathway. At the DNA replication fork, a DNA helicase (DnaB or MCM complex) precedes the DNA synthetic machinery and unwinds the duplex parental DNA in cooperation with the SSB or RPA. On the leading strand, replication occurs continuously in a 5 to 3 direction, whereas on the lagging strand, DNA replication occurs discontinuously by synthesis and joining of short Okazaki fragments. In prokaryotes, the leading strand replication apparatus consists of a DNA polymerase (pol III core), a sliding clamp (beta), and a clamp loader (gamma delta complex). The DNA primase (DnaG) is needed to form RNA primers. Normally, during replication of the lagging-strand DNA template, an RNA primer is removed either by an RNase H or by the 5 to 3 exonuclease activity of DNA pol I, and the DNA ligase joins the Okazaki fragments. In eukaryotes, three DNA polymerases (alpha, delta, and epsilon) have been identified. DNA primase forms a permanent complex with DNA polymerase alpha. PCNA and RFC function as a clamp and a clamp loader. FEN 1 and RNase H1 remove the RNA from the Okazaki fragments and DNA ligase I joins the DNA.

Genes:
  ligA (MUN80_17180): NAD-dependent DNA ligase LigA [K01972; EC 6.5.1.2]
  dnaB (MUN80_20700): replicative DNA helicase [K02314; EC 5.6.2.3]
  dnaB (MUN80_25490): replicative DNA helicase [K02314; EC 5.6.2.3]
  dnaG (MUN80_17035): DNA primase [K02316; EC 2.7.7.101]
  polA (MUN80_06530): DNA polymerase I [K02335; EC 2.7.7.7]
  dnaE (MUN80_25110): DNA polymerase III subunit alpha [K02337; EC 2.7.7.7]
  dnaN (MUN80_14865): DNA polymerase III subunit beta [K02338; EC 2.7.7.7]
  holA (MUN80_17870): DNA polymerase III subunit delta [K02340; EC 2.7.7.7]
  MUN80_00155: DNA polymerase III subunit delta [K02341; EC 2.7.7.7]
  MUN80_17610: GIY-YIG nuclease family protein [K02342; EC 2.7.7.7]
  MUN80_25505: 3'-5' exonuclease [K02342; EC 2.7.7.7]
  dnaX (MUN80_08785): DNA polymerase III subunit gamma/tau [K02343; EC 2.7.7.7]
  rnhA (MUN80_16595): ribonuclease HI [K03469; EC 3.1.26.4]
  MUN80_24270: ribonuclease HII [K03470; EC 3.1.26.4]
